Nucleotide Excision Repair

Organism: Gallus gallus
Source: Reactome R-GGA-5696398; GO: nucleotide-excision repair (GO:0006289)

Inferred computationally, by protein orthology, from the curated human pathway; names of forms and residue numbers follow that pathway's proteins.

Parent pathway: DNA Repair
Sub-pathways:
- Global Genome Nucleotide Excision Repair (GG-NER)
- Transcription-Coupled Nucleotide Excision Repair (TC-NER)

References, PMID: 19023283, 11900249, 14599765, 10583946, 24954209, 23906714

Participating genes (sub-pathways included) (89): A0A8V0X772, ACTG1L, ACTL6A, ACTR5, ACTR8, AQR, CCNH, CDK7, CETN2, CHD1L, COPS2, COPS3, COPS4, COPS5, COPS7B, COPS8, CUL4A, CUL4B, DDB1, DDB2, ERCC3, ERCC4, ERCC5, ERCC6, ERCC8, GPS1, GTF2H1, GTF2H2, GTF2H3, GTF2H5, INO80, INO80B, INO80C, INO80D, ISY1, LIG1, MCRS1, MNAT1, NFRKB, PARP1, PCNA, PIAS1, PIAS3, POLD2, POLD3, POLD4, POLE, POLE2, POLE3, POLE4, POLK, POLR2B, POLR2C, POLR2D, POLR2E, POLR2F, POLR2H, POLR2I, POLR2L, PPIE, PRPF19, RAD23A, RAD23B, RBX1, RCJMB04_19l10, RFC1, RFC2, RFC3, RFC4, RFC5, RNF111, RPA1, RPA2, RPA3, RPS27A, RUVBL1, SUMO1, SUMO2, TCEA1, UBA52, UBE2I, UBE2N, UBE2V2, USP7, UVSSA, XPA, XPC, YY2, ZNF830